# LPAR6
Organism: Homo sapiens

Predicted complexes listed under this subunit:
1. LPAR6, LMBRD2, CADM1 [hu.MAP3]